# Taurine and hypotaurine metabolism - Catalinimonas niigatensis
KEGG pathway cnq00430
Organism: Catalinimonas niigatensis (Prokaryotes > Bacteria > Bacteroidota > Catalinimonas)
Genes are placed on KEGG's reference pathway by orthology. The organism may not use every step.
Only part of this genome's gene assignments is listed here.
Class: Metabolism > Metabolism of other amino acids

[Reactions]
- Acetyl-CoA <=> Acetyl phosphate. Acetyl-CoA + Orthophosphate <=> CoA + Acetyl phosphate (R00230, EC 2.3.1.8). Catalysed by phosphate acetyltransferase: pta (PZB72_04780).

[Modules complete in this genome]
- Phosphate acetyltransferase-acetate kinase pathway, acetyl-CoA => acetate (M00579)
